Organism: Calamus simplicifolius
Source: MapMan bin assignment (PLAZA 5.0)

Photosystem II (130):
CALSI_Maker00000707, CALSI_Maker00000874, CALSI_Maker00001237, CALSI_Maker00001374, CALSI_Maker00001378, CALSI_Maker00001383, CALSI_Maker00001565, CALSI_Maker00002385, CALSI_Maker00002393, CALSI_Maker00003337, CALSI_Maker00003650, CALSI_Maker00004047, CALSI_Maker00005381, CALSI_Maker00005704, CALSI_Maker00005712, CALSI_Maker00006073, CALSI_Maker00006117, CALSI_Maker00006242, CALSI_Maker00006500, CALSI_Maker00006832, CALSI_Maker00007612, CALSI_Maker00007752, CALSI_Maker00007991, CALSI_Maker00008231, CALSI_Maker00008417,
CALSI_Maker00008431, CALSI_Maker00008592, CALSI_Maker00008773, CALSI_Maker00008810, CALSI_Maker00008856, CALSI_Maker00009118, CALSI_Maker00009694, CALSI_Maker00009762, CALSI_Maker00009786, CALSI_Maker00009791, CALSI_Maker00010211, CALSI_Maker00010246, CALSI_Maker00010276, CALSI_Maker00010655, CALSI_Maker00010803, CALSI_Maker00011062, CALSI_Maker00011064, CALSI_Maker00011543, CALSI_Maker00012269, CALSI_Maker00012687, CALSI_Maker00013079, CALSI_Maker00013407, CALSI_Maker00013544, CALSI_Maker00014413, CALSI_Maker00015128,
CALSI_Maker00015144, CALSI_Maker00015457, CALSI_Maker00015685, CALSI_Maker00015856, CALSI_Maker00016004, CALSI_Maker00016049, CALSI_Maker00017026, CALSI_Maker00017243, CALSI_Maker00017273, CALSI_Maker00017558, CALSI_Maker00018200, CALSI_Maker00019236, CALSI_Maker00019680, CALSI_Maker00019885, CALSI_Maker00020016, CALSI_Maker00020305, CALSI_Maker00020591, CALSI_Maker00020655, CALSI_Maker00021003, CALSI_Maker00021156, CALSI_Maker00021865, CALSI_Maker00021885, CALSI_Maker00022424, CALSI_Maker00022788, CALSI_Maker00022955,
CALSI_Maker00023585, CALSI_Maker00023618, CALSI_Maker00024069, CALSI_Maker00024172, CALSI_Maker00024548, CALSI_Maker00024942, CALSI_Maker00024993, CALSI_Maker00026819, CALSI_Maker00026823, CALSI_Maker00027313, CALSI_Maker00027362, CALSI_Maker00028756, CALSI_Maker00028943, CALSI_Maker00028992, CALSI_Maker00030825, CALSI_Maker00031241, CALSI_Maker00031488, CALSI_Maker00031640, CALSI_Maker00033104, CALSI_Maker00033629, CALSI_Maker00033700, CALSI_Maker00033868, CALSI_Maker00034436, CALSI_Maker00035043, CALSI_Maker00035290,
CALSI_Maker00035503, CALSI_Maker00035976, CALSI_Maker00036906, CALSI_Maker00037401, CALSI_Maker00037622, CALSI_Maker00037910, CALSI_Maker00038223, CALSI_Maker00038691, CALSI_Maker00039083, CALSI_Maker00039914, CALSI_Maker00040264, CALSI_Maker00040558, CALSI_Maker00040570, CALSI_Maker00040771, CALSI_Maker00041049, CALSI_Maker00041805, CALSI_Maker00042020, CALSI_Maker00042089, CALSI_Maker00042689, CALSI_Maker00043424, CALSI_Maker00044686, CALSI_Maker00045031, CALSI_Maker00045119, CALSI_Maker00045444, CALSI_Maker00045496,
CALSI_Maker00046471, CALSI_Maker00046537, CALSI_Maker00049618, CALSI_Maker00050215, CALSI_Maker00051227

Cytochrome b6/f complex (14):
CALSI_Maker00009583, CALSI_Maker00011897, CALSI_Maker00012145, CALSI_Maker00017968, CALSI_Maker00019769, CALSI_Maker00019806, CALSI_Maker00031045, CALSI_Maker00031120, CALSI_Maker00033805, CALSI_Maker00034958, CALSI_Maker00035724, CALSI_Maker00038260, CALSI_Maker00039482, CALSI_Maker00049107

Cytb6/f to PS-I electron carriers (1):
CALSI_Maker00040392

Photosystem I (24):
CALSI_Maker00036942, CALSI_Maker00016748, CALSI_Maker00046264, CALSI_Maker00021951, CALSI_Maker00030827, CALSI_Maker00042994, CALSI_Maker00041988, CALSI_Maker00037415, CALSI_Maker00020610, CALSI_Maker00046825, CALSI_Maker00020680, CALSI_Maker00023243, CALSI_Maker00005705, CALSI_Maker00005771, CALSI_Maker00041841, CALSI_Maker00017764, CALSI_Maker00026461, CALSI_Maker00031225, CALSI_Maker00011521, CALSI_Maker00014885, CALSI_Maker00038606, CALSI_Maker00004802, CALSI_Maker00005812, CALSI_Maker00037124

Linear electron flow (13):
CALSI_Maker00002162, CALSI_Maker00006249, CALSI_Maker00006726, CALSI_Maker00015009, CALSI_Maker00019839, CALSI_Maker00020316, CALSI_Maker00023596, CALSI_Maker00027986, CALSI_Maker00029835, CALSI_Maker00033168, CALSI_Maker00033180, CALSI_Maker00039939, CALSI_Maker00044902

Cyclic electron flow (4):
CALSI_Maker00015076, CALSI_Maker00021720, CALSI_Maker00033150, CALSI_Maker00050555

Chlororespiration (42):
CALSI_Maker00033376, CALSI_Maker00034793, CALSI_Maker00037756, CALSI_Maker00003624, CALSI_Maker00015453, CALSI_Maker00003628, CALSI_Maker00030080, CALSI_Maker00037628, CALSI_Maker00019834, CALSI_Maker00045327, CALSI_Maker00031791, CALSI_Maker00019241, CALSI_Maker00041172, CALSI_Maker00019791, CALSI_Maker00013740, CALSI_Maker00039591, CALSI_Maker00041195, CALSI_Maker00015168, CALSI_Maker00000599, CALSI_Maker00044191, CALSI_Maker00040050, CALSI_Maker00022637, CALSI_Maker00012929, CALSI_Maker00019699, CALSI_Maker00041194,
CALSI_Maker00003619, CALSI_Maker00038174, CALSI_Maker00041182, CALSI_Maker00025177, CALSI_Maker00034192, CALSI_Maker00004385, CALSI_Maker00019213, CALSI_Maker00033719, CALSI_Maker00018696, CALSI_Maker00044129, CALSI_Maker00017556, CALSI_Maker00017219, CALSI_Maker00035664, CALSI_Maker00014010, CALSI_Maker00035514, CALSI_Maker00038277, CALSI_Maker00019707

ATP synthase complex (9):
CALSI_Maker00014922 CALSI_Maker00023204 CALSI_Maker00045723 CALSI_Maker00022055 CALSI_Maker00002844 CALSI_Maker00002857 CALSI_Maker00017176 CALSI_Maker00032051 CALSI_Maker00002699

MapMan bin: Photosynthesis > photophosphorylation
Identifier: 1.1
Parent bin: Photosynthesis
Child terms with annotated genes: Photosynthesis > photophosphorylation > photosystem II (130); Photosynthesis > photophosphorylation > cytochrome b6/f complex (14); Photosynthesis > photophosphorylation > Cytb6/f to PS-I electron carriers (1); Photosynthesis > photophosphorylation > photosystem I (24); Photosynthesis > photophosphorylation > linear electron flow (13); Photosynthesis > photophosphorylation > cyclic electron flow (4); Photosynthesis > photophosphorylation > chlororespiration (42); Photosynthesis > photophosphorylation > ATP synthase complex (9)
